L-lysine degradation via saccharopine pathway in Glaciimonas soli

Class: Amino-acid degradation. Proteins placed by automatic annotation (unreviewed entries).

Sub-pathway: glutaryl-CoA from L-lysine
Step 6 of 6: dihydrolipoyllysine-residue succinyltransferase (EC 2.3.1.61). Genes: odhB (GEV47_00135, A0A843YP62)
  N(6)-[(R)-dihydrolipoyl]-L-lysyl-[protein] + succinyl-CoA = N(6)-[(R)-S(8)-succinyldihydrolipoyl]-L-lysyl-[protein] + CoA [RHEA:15213]
